Glycogen biosynthesis in Frankia torreyi

Class: Glycan biosynthesis. Proteins placed by automatic annotation (unreviewed entries).

Member: glucose-1-phosphate adenylyltransferase (EC 2.7.7.27). Genes: glgC (FF36_02043, A0A0D8BHX2)
  alpha-D-glucose 1-phosphate + ATP + H(+) = ADP-alpha-D-glucose + diphosphate [RHEA:12120]
Member: maltokinase (EC 2.7.1.175). Genes: FF36_04128 (A0A0D8BC66)
  D-maltose + ATP = alpha-maltose 1-phosphate + ADP + H(+) [RHEA:31915]
Other members. Genes: glgB (FF36_04129, A0A0D8BBU1)
